Carbohydrate-active enzymes of one genome, by CAZy family (locus or protein name [GenBank protein]).
Glycoside Hydrolases (GH) in 37 proteins; GlycosylTransferases (GT) in 57 proteins; Carbohydrate Esterases (CE) in 13 proteins; Auxiliary Activitys (AA) in 3 proteins; Carbohydrate-Binding Modules (CBM) in 20 proteins

GH1
  FHP23_018680 [UDW04845.1]
GH4
  FHP23_025975 (CelF) [UDW06202.1]
GH5
  FHP23_017480 [UDW04619.1]
GH8
  FHP23_013260 [UDW08888.1]
GH13
  FHP23_005840 [UDW07494.1]
  FHP23_002080 [UDW06816.1]
  FHP23_003150 (TreC) [UDW07006.1]
  FHP23_020225 (MalL) [UDW05136.1]
  FHP23_017265 (AmyS) [UDW04583.1]
GH18
  FHP23_018505 [UDW04812.1]
GH18+CBM2
  FHP23_002150 [UDW06830.1]
GH18+CE4+GT2
  FHP23_016980 [UDW09019.1]
GH23
  FHP23_027920 [UDW09361.1]
  FHP23_028530 [UDW09091.1]
  FHP23_028735 [UDW09124.1]
  FHP23_008265 [UDW07962.1]
  FHP23_012030 [UDW08664.1]
GH25
  FHP23_011180 [UDW08511.1]
  FHP23_018300 [UDW04778.1]
  FHP23_012905 [UDW08822.1]
  FHP23_029085 [UDW09187.1]
  FHP23_018920 [UDW04889.1]
  FHP23_013980 [UDW03999.1]
GH73
  FHP23_029880 [UDW09486.1]
  FHP23_004445 [UDW07233.1]
  FHP23_012045 [UDW08667.1]
GH113
  FHP23_016095 [UDW04380.1]
GH126
  FHP23_026035 [UDW06214.1]
GH170
  FHP23_004025 [UDW07152.1]
  FHP23_003995 [UDW07146.1]
  FHP23_004175 [UDW07181.1]
GHnc
  FHP23_009575 [UDW08210.1]
GT1
  FHP23_026295 (fragment) [UDW06266.1]
  FHP23_010085 [UDW08306.1]
  FHP23_013020 [UDW08844.1]
  FHP23_013865 [UDW03978.1]
  FHP23_026290 (fragment) [UDW06265.1]
GT2
  FHP23_006095 [UDW07544.1]
  FHP23_007910 [UDW07892.1]
  FHP23_026110 [UDW06229.1]
  FHP23_027065 [UDW06419.1]
  FHP23_010975 [UDW08472.1]
  FHP23_009225 [UDW08146.1]
  FHP23_006075 [UDW07540.1]
  FHP23_016995 [UDW04536.1]
  FHP23_027080 [UDW06422.1]
  FHP23_027095 [UDW06425.1]
GT2+GT2
  FHP23_029240 [UDW09213.1]
  FHP23_009445 [UDW08184.1]
  FHP23_002435 [UDW06886.1]
  FHP23_002450 [UDW08955.1]
  FHP23_014910 [UDW09006.1]
  FHP23_014900 [UDW04168.1]
  FHP23_014915 [UDW04170.1]
GT4
  FHP23_023895 [UDW05838.1]
  FHP23_007915 [UDW07893.1]
  FHP23_026285 [UDW06264.1]
  FHP23_026270 [UDW06261.1]
  FHP23_027035 [UDW06413.1]
  FHP23_007635 (BshA) [UDW07841.1]
  FHP23_026265 [UDW06260.1]
GT4+GT2
  FHP23_001580 [UDW06724.1]
GT5
  FHP23_024420 (GlgA) [UDW05941.1]
GT26
  FHP23_027030 [UDW06412.1]
  FHP23_014220 [UDW04043.1]
GT28
  FHP23_018620 [UDW04834.1]
  FHP23_019695 (MurG) [UDW09035.1]
  FHP23_002470 [UDW06892.1]
  FHP23_021405 (MurG) [UDW05358.1]
GT35
  FHP23_024415 (GlgP) [UDW05940.1]
GT51
  FHP23_011245 [UDW08524.1]
  FHP23_005435 [UDW07416.1]
  FHP23_002715 [UDW06922.1]
  FHP23_007235 [UDW07763.1]
  FHP23_007705 [UDW07855.1]
  FHP23_026810 [UDW06368.1]
  FHP23_027795 [UDW09341.1]
GT102
  FHP23_010980 [UDW08473.1]
GT119
  FHP23_019700 (SpovE) [UDW05036.1]
  FHP23_019885 [UDW05069.1]
  FHP23_020960 [UDW05277.1]
  FHP23_027915 [UDW09360.1]
  FHP23_006070 [UDW07539.1]
GT121
  FHP23_007905 [UDW07891.1]
GTnc
  FHP23_026275 [UDW06262.1]
  FHP23_029260 [UDW09217.1]
GTnc+GTnc
  FHP23_017410 [UDW04608.1]
CE4
  FHP23_009535 [UDW08202.1]
  FHP23_012065 [UDW08671.1]
  FHP23_002345 (PdaA) [UDW06868.1]
  FHP23_017970 (PdaB) [UDW04714.1]
  FHP23_000810 (PdaB) [UDW06618.1]
  FHP23_025950 [UDW06197.1]
  FHP23_015680 [UDW04304.1]
  FHP23_009600 [UDW08215.1]
  FHP23_019170 [UDW04933.1]
  FHP23_014535 [UDW04100.1]
CE9
  FHP23_020435 (NagA) [UDW09042.1]
CE14
  FHP23_007630 (Bshb1) [UDW07840.1]
AA10
  FHP23_014005 [UDW04004.1]
AA10+CBM5
  FHP23_027410 [UDW09275.1]
  FHP23_013860 [UDW03977.1]
CBM5
  FHP23_029585 [UDW09267.1]
CBM13
  FHP23_027725 [UDW09331.1]
CBM32
  FHP23_015850 [UDW04335.1]
CBM34+GH13
  FHP23_020220 [UDW05135.1]
CBM41+CBM48+GH13
  FHP23_013540 (PulA) [UDW08938.1]
CBM48+GH13
  FHP23_024435 (GlgB) [UDW05944.1]
CBM50
  FHP23_007355 [UDW07786.1]
  FHP23_007390 [UDW07793.1]
  FHP23_022450 (SpoviD) [UDW05561.1]
  FHP23_022270 (SafA) [UDW05526.1]
CBM50+CBM50
  FHP23_028695 [UDW09117.1]
  FHP23_018695 [UDW04848.1]
CBM50+CBM50+GH18
  FHP23_017915 [UDW04704.1]
CBM68+CBM48+GH13
  FHP23_023620 (PulA) [UDW05784.1]
CBM92
  FHP23_029595 [UDW09268.1]

Together, these records describe Bacillus cereus A22.